Integrated stress response (ISR) signaling pathway - Paraglaciecola psychrophila
KEGG pathway gps04156
Organism: Paraglaciecola psychrophila (Prokaryotes > Bacteria > other Gammaproteobacteria > Paraglaciecola)
Projected from a reference pathway through KEGG orthologs, so not all of it need apply to this organism.
Class: Cellular Processes > Cell growth and death

## Genes
- C427_1813: heat shock protein 90 [K04079]
- trna-CAT (C427_t08): tRNA-Met [K14230]
- trna-CAT (C427_t16): tRNA-Met [K14230]
- trna-CAT (C427_t22): tRNA-Met [K14230]
- trna-CAT (C427_t56): tRNA-Met [K14230]
- trna-CAT (C427_t57): tRNA-Met [K14230]
- C427_3158: chaperone protein DnaK [K04043]
- dnaK1 (C427_4340): molecular chaperone DnaK [K04043]
- C427_4988: chaperonin GroEL [K04077; EC 5.6.1.7]
